Starch biosynthesis in Oryza sativa Japonica Group

Class: Glycan biosynthesis. Proteins placed by automatic annotation (unreviewed entries).

Member: glucose-1-phosphate adenylyltransferase (EC 2.7.7.27). Genes: B7EVB8, Os03g0735000 (A0A0P0W2L6), Os08g0345800 (A0A0P0XF97)
  alpha-D-glucose 1-phosphate + ATP + H(+) = ADP-alpha-D-glucose + diphosphate [RHEA:12120]
Member: NDP-glucose--starch glucosyltransferase (EC 2.4.1.242). Genes: Waxy (A8QXF3), B3VDJ2, B7EDS3, B7EHV0, Os07g0412100 (Q8GTK0)
  an NDP-alpha-D-glucose + [(1->4)-alpha-D-glucosyl](n) = [(1->4)-alpha-D-glucosyl](n+1) + a ribonucleoside 5'-diphosphate + H(+) [RHEA:15873]
Member: starch synthase (EC 2.4.1.21). Genes: B7ESH5, SSS2A (F5BA59), SSS1 (G8DML2), Os02g0744700 (Q0DXM0), Os04g0624600 (Q0J9Z0), Os01g0720600 (Q5JMA0), Q6UBQ7, Q84VC7, Os02g0807100 (A0A0N7KGA6)
  [(1->4)-alpha-D-glucosyl](n) + ADP-alpha-D-glucose = [(1->4)-alpha-D-glucosyl](n+1) + ADP + H(+) [RHEA:18189]
Other members. Genes: A1YQH8, RBE3 (B3VDJ4), B7EAH2, GBSS1 (F5BA67), SBE3 (I6VRB8), Q0D9D0, Os06g0367100 (Q5VN31), wx (Q9XHN9), Os01g0720600 (A0A0P0V7I9), Os02g0744700 (A0A0P0VPK3), Os05g0533600 (A0A0P0WPR4), Os06g0726400 (A0A0P0X161), Os08g0345800 (A0A0P0XFB4)
